# Glycosaminoglycan degradation - Acipenser ruthenus (sterlet)
KEGG pathway arut00531
Organism: Acipenser ruthenus (sterlet) (Eukaryotes > Animals > Fishes > other Actinopterygii)
Genes are placed on KEGG's reference pathway by orthology. The organism may not use every step.
Class: Metabolism > Glycan biosynthesis and metabolism

Heparan sulfate degradation (module M00078, complete in this genome):
(1) Heparan sulfate <=> (GlcA)2 (GlcN)1 (GlcNAc)1 (LIdoA)1 (S)4. Heparan sulfate + H2O <=> Heparan sulfate + G13034 (R07811, EC 3.2.1.166, 3.2.1.-). Catalysed by heparanase: 117408892, 117420934; heparanase 2: hpse2 (117415764), 117417872.
(2) (GlcA)2 (GlcN)1 (GlcNAc)1 (LIdoA)1 (S)4 => (GlcA)2 (GlcN)1 (GlcNAc)1 (LIdoA)1 (S)3. G13034 + H2O <=> G13035 + Sulfate (R07812, EC 3.1.6.13). Catalysed by iduronate 2-sulfatase: 117412437.
(3) (GlcA)2 (GlcN)1 (GlcNAc)1 (LIdoA)1 (S)3 => (GlcA)2 (GlcN)1 (GlcNAc)1 (S)3. G13035 + H2O <=> G13036 + L-Iduronic acid (R07813, EC 3.2.1.76). Catalysed by L-iduronidase: idua (117409492).
(4) (GlcA)2 (GlcN)1 (GlcNAc)1 (S)3 => (GlcA)2 (GlcN)1 (GlcNAc)1 (S)2. G13036 + H2O <=> G13037 + Sulfate (R07814, EC 3.10.1.1). Catalysed by N-sulfoglucosamine sulfohydrolase: sgsh (117424259).
(5) (GlcA)2 (GlcN)1 (GlcNAc)1 (S)2 => (GlcA)2 (GlcNAc)2 (S)2. Acetyl-CoA + G13037 <=> CoA + G13038 (R07815, EC 2.3.1.78). Catalysed by heparan-alpha-glucosaminide N-acetyltransferase: hgsnat (117421022).
(6) (GlcA)2 (GlcNAc)2 (S)2 => (GlcA)2 (GlcNAc)1 (S)2. G13038 + H2O <=> G13039 + N-Acetyl-D-glucosamine (R07816, EC 3.2.1.50). Catalysed by alpha-N-acetylglucosaminidase: naglu (117433269).
(7) (GlcA)2 (GlcNAc)1 (S)2 => (GlcA)2 (GlcNAc)1 (S)1. Reaction R07817. No gene is listed for this step.
(8) (GlcA)2 (GlcNAc)1 (S)1 => (GlcA)1 (GlcNAc)1 (S)1. G13040 + H2O <=> G09660 + D-Glucuronate (R07818, EC 3.2.1.31). Catalysed by beta-glucuronidase: 117429164, 117430604, 117964260.
(9) (GlcA)1 (GlcNAc)1 (S)1 => (GlcA)1 (GlcNAc)1. G09660 + H2O <=> G02632 + Sulfate (R07819, EC 3.1.6.14). Catalysed by N-acetylglucosamine-6-sulfatase: gnsa (117416020), 117419996.

Keratan sulfate degradation (module M00079, complete in this genome):
(1) Keratan sulfate => (Gal)2 (GlcNAc)2 (S)3. Reaction R07805. No gene is listed for this step.
(2) (Gal)2 (GlcNAc)2 (S)3 => (Gal)2 (GlcNAc)2 (S)2. G01945 + H2O <=> G01977 + Sulfate (R07806, EC 3.1.6.4). Catalysed by N-acetylgalactosamine-6-sulfatase: galns (117425033).
(3) (Gal)2 (GlcNAc)2 (S)2 => (Gal)1 (GlcNAc)2 (S)2. G01977 + H2O <=> G13073 + D-Galactose (R07807, EC 3.2.1.23). Catalysed by beta-galactosidase: glb1 (117394905).
(4) (Gal)1 (GlcNAc)2 (S)2 => (Gal)1 (GlcNAc)2 (S)1. G13073 + H2O <=> G13074 + Sulfate (R07808, EC 3.1.6.14). Catalysed by N-acetylglucosamine-6-sulfatase: gnsa, 117419996.
(5) (Gal)1 (GlcNAc)2 (S)1 => (Gal)1 (GlcNAc)1 (S)1. G13074 + H2O <=> G01391 + N-Acetyl-D-glucosamine (R07809, EC 3.2.1.52). Catalysed by hexosaminidase: 117403737, 117428298, hexa (117429045), 117973441.
  Alternative to steps 4-5: (Gal)1 (GlcNAc)2 (S)2 => (Gal)1 (GlcNAc)1 (S)1. G13073 + H2O <=> G01391 + N-Acetyl-D-glucosamine 6-sulfate (R07810, EC 3.2.1.52). Catalysed by hexosaminidase: 117403737, 117428298, hexa, 117973441.

Dermatan sulfate degradation (module M00076, complete in this genome):
(1) Dermatan sulfate => (GalNAc)2 (GlcA)1 (LIdoA)1 (S)3. Reaction R07820. No gene is listed for this step.
(2) (GalNAc)2 (GlcA)1 (LIdoA)1 (S)3 => (GalNAc)2 (GlcA)1 (LIdoA)1 (S)2. G13041 + H2O <=> G13042 + Sulfate (R07821, EC 3.1.6.13). Catalysed by iduronate 2-sulfatase: 117412437.
(3) (GalNAc)2 (GlcA)1 (LIdoA)1 (S)2 => (GalNAc)2 (GlcA)1 (S)2. G13042 + H2O <=> G12336 + L-Iduronic acid (R07822, EC 3.2.1.76). Catalysed by L-iduronidase: idua.
(4) (GalNAc)2 (GlcA)1 (S)2 => (GalNAc)2 (GlcA)1 (S)1. G12336 + H2O <=> G13043 + Sulfate (R07823, EC 3.1.6.12). Catalysed by arylsulfatase B: 117403499, 117403810.
(5) (GalNAc)2 (GlcA)1 (S)1 => DWA-2. G13043 + H2O <=> DWA-2 + N-Acetylgalactosamine (R07824, EC 3.2.1.35). Catalysed by hyaluronoglucosaminidase: 117404289, 117411786, 117411884, 117411905, 117412137, 117412638, 117414599, 117415392, 117420082, 117420084, 117420085, 117963474, 117964010, 117964042, 117964063, 117964102, 117967703, 117971350.

Further reactions:
  (GalNAc)2 (GlcA)1 (S)2 => DWA-2. G12336 + H2O <=> DWA-2 + N-Acetylgalactosamine 4-sulfate (R07825, EC 3.2.1.35). Catalysed by hyaluronoglucosaminidase: 117404289, 117411786, 117411884, 117411905, 117412137, 117412638, 117414599, 117415392, 117420082, 117420084, 117420085, 117963474, 117964010, 117964042, 117964063, 117964102, 117967703, 117971350.
  Hyaluronic acid => (GlcA)2 (GlcNAc)2. Hyaluronic acid + H2O <=> Hyaluronic acid + G00526 (R10905, EC 3.2.1.35). Catalysed by hyaluronoglucosaminidase: 117404289, 117411786, 117411884, 117411905, 117412137, 117412638, 117414599, 117415392, 117420082, 117420084, 117420085, 117963474, 117964010, 117964042, 117964063, 117964102, 117967703, 117971350.
  (GlcA)2 (GlcNAc)2 => (GlcA)1 (GlcNAc)2. G00526 + H2O <=> G00711 + D-Glucuronate (R10830, EC 3.2.1.31). Catalysed by beta-glucuronidase: 117429164, 117430604, 117964260.

Modules complete in this genome:
  Dermatan sulfate degradation (M00076)
  Chondroitin sulfate degradation (M00077)
  Heparan sulfate degradation (M00078)
  Keratan sulfate degradation (M00079)
